MapMan bin: Photosynthesis > photophosphorylation > photosystem II > assembly > regulatory protein (Psb28)
Species: Olea europaea
Database: MapMan bin assignment (PLAZA 5.0)
Identifier: 1.1.1.3.9
Parent bin: Photosynthesis > photophosphorylation > photosystem II > assembly

Genes assigned to this bin (2):
- Oeu015437.1
- Oeu052083.1
